phosphopantothenate biosynthesis I

Organism: Olea europaea var. sylvestris
Source: Oeuropaea_sylvestrisCyc enzyme list, placed on PMN pathways by enzyme name (computationally predicted pathway/genome database)

Reactions in order:
1. a 5,10-methylenetetrahydrofolate + 3-methyl-2-oxobutanoate + H2O => 2-dehydropantoate + a tetrahydrofolate (EC 2.1.2.11; 3-CH3-2-OXOBUTANOATE-OH-CH3-XFER-RXN)
   enzyme: 3-methyl-2-oxobutanoate hydroxymethyltransferase, encoded by Oeu054354.2
2. 2-dehydropantoate + NADPH + H+ => (R)-pantoate + NADP+ (EC 1.1.1.169; 2-DEHYDROPANTOATE-REDUCT-RXN)
   no enzyme is linked to this step in the database
3. β-alanine + (R)-pantoate + ATP => H+ + (R)-pantothenate + diphosphate + AMP (EC 6.3.2.1; PANTOATE-BETA-ALANINE-LIG-RXN)
   enzyme: pantothenate synthetase, encoded by Oeu015466.1
4. (R)-pantothenate + ATP => H+ + (R)-4'-phosphopantothenate + ADP (EC 2.7.1.33; PANTOTHENATE-KIN-RXN)
   enzyme: pantothenate kinase, encoded by Oeu040833.2, Oeu035995.2, Oeu003463.2

Genes (5): Oeu054354.2, Oeu015466.1, Oeu040833.2, Oeu035995.2, Oeu003463.2

Identifier: PANTO-PWY
Synonyms: vitamin B5 biosynthesis
Pathway class: Phosphopantothenate Biosynthesis
Linked pathways: β-alanine -> β Alanine Biosynthesis; (R)-4'-phosphopantothenate -> coenzyme A biosynthesis I (prokaryotic); L-valine -> L-valine biosynthesis; (R)-4'-phosphopantothenate -> coenzyme A biosynthesis I (prokaryotic); 3-methyl-2-oxobutanoate -> L-valine biosynthesis
Evidence in the reference record: experimental

Summary (from the reference record of this pathway):
Pantothenate (vitamin B5) is the universal precursor for the synthesis of the 4'-phosphopantetheine moiety of coenzyme A and acyl carrier protein. Only plants and microorganisms can synthesize pantothenate de novo. In contrast to the bacterial biosynthesis of pantothenate (phosphopantothenate biosynthesis I), plant pathways for pantothenate formation are incomplete. Feeding studies in Pisum sativum leaf discs support the existence of a similar biosynthesis pathway of pantothenate via pantoate: when fed with [14C]valine, the radiolabel was incorporated into α-oxoisovalerate, oxopantoate and pantoate. A number of enzymes involved in pantothenate biosynthesis have recently been studied in Arabidopsis through complementation experiments using E.coli pantothenate biosynthetic mutants [PMID 14675432]. The origin of plant β-alanine is uncertain but appears to be different from that of bacteria which synthesize it from L-aspartate. Instead plants seem to produce β-alanine from a variety of other sources, like polyamines, uracil and propionate (see β-alanine biosynthesis II).
